# Phosphotransferase system (PTS) - Aeromicrobium senzhongii
KEGG pathway asez02060
Organism: Aeromicrobium senzhongii (Prokaryotes > Bacteria > Actinomycetota > Aeromicrobium)
Derived from the reference map by orthology, which does not show that the pathway is active here.
Class: Environmental Information Processing > Membrane transport

Interactions and regulation (reference wiring, genes placed by orthology)
* ptsP activates H9L21_14590 [ptsH] by phosphorylation.
* H9L21_14590 [ptsH] activates the complex of H9L21_13695 [ulaA] + H9L21_13705 [ulaC] + H9L21_13700 [ulaB] by phosphorylation.
* The complex of H9L21_13695 [ulaA] + H9L21_13705 [ulaC] + H9L21_13700 [ulaB] is linked to L-Ascorbate 6-phosphate (relation type not given).
* H9L21_14590 [ptsH] activates H9L21_14595 [fruA] by phosphorylation.
* H9L21_14600 [fruK] is linked to beta-D-Fructose 1,6-bisphosphate (relation type not given).
* Ascorbate is linked to the complex of H9L21_13695 [ulaA] + H9L21_13705 [ulaC] + H9L21_13700 [ulaB] (relation type not given).

Genes
* ptsP (H9L21_14605): phosphoenolpyruvate--protein phosphotransferase [K08483; EC 2.7.3.9]
* H9L21_14590: HPr family phosphocarrier protein [K02784]
* H9L21_13705: PTS sugar transporter subunit IIA [K02821; EC 2.7.1.194]
* H9L21_13700: PTS sugar transporter subunit IIB [K02822; EC 2.7.1.194]
* H9L21_13695: PTS ascorbate transporter subunit IIC [K03475]
* H9L21_14595: PTS sugar transporter subunit IIA [K02770; EC 2.7.1.202]
* H9L21_14600: 1-phosphofructokinase family hexose kinase [K00882; EC 2.7.1.56]
